# Protein translocation > mitochondrion > inner mitochondrion membrane TIM translocation system > component Tim17

Organism: Lupinus albus
Source: MapMan bin assignment (PLAZA 5.0)

Genes assigned to this bin (3):
- Lalb_Chr14g0371871
- Lalb_Chr16g0385041
- Lalb_Chr24g0397291

Identifier: 23.2.3.4
Parent bin: Protein translocation > mitochondrion > inner mitochondrion membrane TIM translocation system
